Organism: Phaeovibrio sulfidiphilus. Proteins placed by automatic annotation (unreviewed entries).

Other members. Genes: acpP (IHV25_04365, A0A8J6YNZ0)

Pathway: KDO(2)-lipid A biosynthesis (glycolipid biosynthesis) in Phaeovibrio sulfidiphilus.
